Organism: Gracilibacillus dipsosauri. Proteins placed by automatic annotation (unreviewed entries).

Sub-pathway: heme O from protoheme
Step 1 of 1: heme o synthase (EC 2.5.1.141). Genes: ctaB (DLJ74_11260, A0A317L072), cyoE (DLJ74_01395, A0A317L3W5)
  heme b + (2E,6E)-farnesyl diphosphate + H2O = Fe(II)-heme o + diphosphate [RHEA:28070]

Pathway: heme O biosynthesis (porphyrin-containing compound metabolism) in Gracilibacillus dipsosauri.
